# Viral life cycle - HIV-1 - Polaromonas sp. JS666
KEGG pathway pol03250
Organism: Polaromonas sp. JS666 (Prokaryotes > Bacteria > Betaproteobacteria > Polaromonas)
Derived from the reference map by orthology, which does not show that the pathway is active here.
Class: Genetic Information Processing > Information processing in viruses

[Genes]
  Bpro_2867: peptidyl-prolyl cis-trans isomerase, cyclophilin type [K03767; EC 5.2.1.8]
